EMBL GEMs Necropsobacter massiliensis FF6: Tyrosine, Tryptophan, and Phenylalanine Metabolism
Organism: Necropsobacter massiliensis FF6
20 reactions and 20 genes.
The model file names no subsystems; reactions are grouped by the subsystem or pathway that their identifiers have in BiGG, VMH, KEGG or MetaCyc, so a group may be only a fragment of its pathway.

reaction | equation | compartment | EC | gene rule | PMID
3-deoxy-D-arabino-heptulosonate 7-phosphate synthetase | D-Erythrose 4-phosphate + H2O + Phosphoenolpyruvate => 2-Dehydro-3-deoxy-D-arabino-heptonate 7-phosphate + Phosphate | cytosol | 2.5.1.54 | WP_040976281.1 or WP_040977245.1 | -
3-dehydroquinate synthase | 2-Dehydro-3-deoxy-D-arabino-heptonate 7-phosphate => 3-Dehydroquinate + Phosphate | cytosol | 4.2.3.4 | WP_040977178.1 | -
3-dehydroquinate dehydratase, irreversible | 3-Dehydroquinate => 3-Dehydroshikimate + H2O | cytosol | 4.2.1.10 | WP_040975428.1 | -
Shikimate dehydrogenase | 3-Dehydroshikimate + H+ + NADPH <=> NADP+ + Shikimate | cytosol | 1.1.1.282 | WP_040976744.1 or WP_040976819.1 | -
Shikimate kinase | ATP + Shikimate => ADP + H+ + Shikimate 5-phosphate | cytosol | 2.7.1.71 | WP_040977180.1 | -
3-phosphoshikimate 1-carboxyvinyltransferase | Phosphoenolpyruvate + Shikimate 5-phosphate <=> 5-O-(1-Carboxyvinyl)-3-phosphoshikimate + Phosphate | cytosol | 2.5.1.19 | WP_040975955.1 | -
Chorismate synthase | 5-O-(1-Carboxyvinyl)-3-phosphoshikimate => Chorismate + Phosphate | cytosol | 4.2.3.5 | WP_040976161.1 | -
Anthranilate synthase | Chorismate + L-Glutamine => Anthranilate + L-Glutamate + H+ + Pyruvate | cytosol | 4.1.3.27 | WP_040977106.1 or (WP_040977507.1 and WP_040977510.1) | -
Anthranilate phosphoribosyltransferase | Anthranilate + 5-Phospho-alpha-D-ribose 1-diphosphate => Diphosphate + N-(5-Phospho-D-ribosyl)anthranilate | cytosol | 2.4.2.18 | WP_040977106.1 or WP_040977507.1 | -
Phosphoribosylanthranilate isomerase (irreversible) | N-(5-Phospho-D-ribosyl)anthranilate => 1-(2-Carboxyphenylamino)-1-deoxy-D-ribulose 5-phosphate | cytosol | 5.3.1.24 | WP_040977532.1 | -
Indole-3-glycerol-phosphate synthase | 1-(2-Carboxyphenylamino)-1-deoxy-D-ribulose 5-phosphate + H+ => C'-(3-Indolyl)-glycerol 3-phosphate + CO2 + H2O | cytosol | 4.1.1.48 | WP_040977532.1 | -
Tryptophan synthase (indoleglycerol phosphate) | C'-(3-Indolyl)-glycerol 3-phosphate + L-Serine => Glyceraldehyde 3-phosphate + H2O + L-Tryptophan | cytosol | 4.2.1.20 | WP_040977504.1 and WP_040977505.1 | -
Tryptophan synthase (indoleglycerol phosphate) | C'-(3-Indolyl)-glycerol 3-phosphate => Glyceraldehyde 3-phosphate + Indole | cytosol | 4.2.1.20 | WP_040977504.1 and WP_040977505.1 | -
Tryptophan synthase (indole) | Indole + L-Serine => H2O + L-Tryptophan | cytosol | 4.2.1.20 | WP_040977504.1 and WP_040977505.1 | -
Phenylalanine transaminase | 2-Oxoglutarate + L-Phenylalanine <=> L-Glutamate + Phenylpyruvate | cytosol | 2.6.1.9 | WP_040975956.1 or WP_040977502.1 | -
Tyrosine transaminase | 2-Oxoglutarate + L-Tyrosine <=> 3-(4-Hydroxyphenyl)pyruvate + L-Glutamate | cytosol | 2.6.1.1, 2.6.1.5, 2.6.1.57 | WP_040975956.1 or WP_040977502.1 | -
Chorismate mutase | Chorismate => Prephenate | cytosol | 5.4.99.5 | WP_040975580.1 or WP_040977246.1 | -
Prephenate dehydrogenase | NAD+ + Prephenate => 3-(4-Hydroxyphenyl)pyruvate + CO2 + NADH | cytosol | 1.3.1.12 | WP_040977246.1 | -
Prephenate dehydratase | H+ + Prephenate => CO2 + H2O + Phenylpyruvate | cytosol | 4.2.1.91 | WP_040975580.1 | -
Phospho-L-tyrosine phosphatase (periplasmic) | H2O + Phosphotyrosine => Phosphate + L-Tyrosine | periplasm | - | WP_040976538.1 | -